# FANhyb_rscf00002735.1.g00001.1 targets (part 3 of 3)

Organism: Fragaria x ananassa
Source: PlantRegMap
Method: promoter scan with the factor's binding motif, no further support

Genes with the motif in their promoter, continued:
FANhyb_rscf00000271.1.g00006.1, FANhyb_icon19969303_s.1.g00001.1, FANhyb_rscf00000310.1.g00002.1, FANhyb_icon00044998_a.1.g00001.1, FANhyb_icon00050933_a.1.g00001.1, FANhyb_rscf00000067.1.g00025.1, FANhyb_icon18681953_r.1.g00001.1, FANhyb_rscf00000038.1.g00001.1, FANhyb_icon15949092_s.1.g00001.1, FANhyb_rscf00002317.1.g00001.1, FANhyb_rscf00002987.1.g00001.1, FANhyb_rscf00007608.1.g00001.1, FANhyb_rscf00004952.1.g00001.1, FANhyb_icon00018805_a.1.g00001.1, FANhyb_rscf00000079.1.g00006.1, FANhyb_icon00028007_a.1.g00001.1, FANhyb_icon00001729_a.1.g00001.1, FANhyb_icon00007716_a.1.g00001.1, FANhyb_rscf00000185.1.g00003.1, FANhyb_rscf00000112.1.g00018.1, FANhyb_icon16447467_r.1.g00001.1, FANhyb_icon00051700_a.1.g00001.1, FANhyb_icon20340869_s.1.g00001.1, FANhyb_rscf00005617.1.g00001.1, FANhyb_rscf00005503.1.g00001.1,
FANhyb_rscf00005357.1.g00001.1, FANhyb_rscf00000675.1.g00004.1, FANhyb_icon00024192_a.1.g00001.1, FANhyb_icon00024974_a.1.g00001.1, FANhyb_icon18023333_s.1.g00001.1, FANhyb_icon16270457_s.1.g00001.1, FANhyb_icon16235925_s.1.g00001.1, FANhyb_icon00012477_a.1.g00001.1, FANhyb_icon19206001_s.1.g00001.1, FANhyb_rscf00000213.1.g00004.1, FANhyb_icon18695523_r.1.g00001.1, FANhyb_icon00002753_a.1.g00001.1, FANhyb_rscf00000017.1.g00013.1, FANhyb_icon00037439_a.1.g00001.1, FANhyb_icon15934968_r.1.g00001.1, FANhyb_rscf00000244.1.g00011.1, FANhyb_icon16143193_s.1.g00001.1, FANhyb_icon00017434_a.1.g00001.1, FANhyb_rscf00005475.1.g00001.1, FANhyb_icon17723009_o.1.g00001.1, FANhyb_icon18145113_s.1.g00001.1, FANhyb_icon00023471_a.1.g00001.1, FANhyb_icon15397869_o.1.g00001.1, FANhyb_rscf00000934.1.g00003.1, FANhyb_rscf00000196.1.g00014.1,
FANhyb_icon00009096_a.1.g00001.1, FANhyb_icon00003238_a.1.g00001.1, FANhyb_icon00017347_a.1.g00001.1, FANhyb_icon18692261_s.1.g00001.1, FANhyb_icon20150611_s.1.g00001.1, FANhyb_icon00022545_a.1.g00001.1, FANhyb_icon16901714_s.1.g00001.1, FANhyb_icon19085949_s.1.g00001.1, FANhyb_icon15913134_s.1.g00001.1, FANhyb_rscf00005334.1.g00001.1, FANhyb_icon00037712_a.1.g00001.1, FANhyb_icon20436689_s.1.g00001.1, FANhyb_rscf00001751.1.g00004.1, FANhyb_rscf00000266.1.g00010.1, FANhyb_rscf00004193.1.g00002.1, FANhyb_icon19511043_s.1.g00001.1, FANhyb_icon00036140_a.1.g00001.1, FANhyb_icon19038045_r.1.g00001.1, FANhyb_icon19886161_s.1.g00001.1, FANhyb_icon00000300_a.1.g00001.1, FANhyb_rscf00000072.1.g00015.1, FANhyb_iscf00177865_s.1.g00001.1, FANhyb_icon18764067_r.1.g00001.1, FANhyb_icon15321351_s.1.g00001.1, FANhyb_icon00007040_a.1.g00001.1,
FANhyb_rscf00001153.1.g00004.1, FANhyb_icon00037638_a.1.g00001.1, FANhyb_icon19502767_s.1.g00001.1, FANhyb_icon19265775_s.1.g00001.1, FANhyb_rscf00000441.1.g00004.1, FANhyb_icon20294425_s.1.g00002.1, FANhyb_rscf00000270.1.g00010.1, FANhyb_rscf00000321.1.g00002.1, FANhyb_icon16538339_o.1.g00001.1, FANhyb_rscf00000052.1.g00015.1, FANhyb_icon20258353_s.1.g00001.1, FANhyb_icon00046596_a.1.g00001.1, FANhyb_rscf00001381.1.g00002.1, FANhyb_rscf00002386.1.g00002.1, FANhyb_icon20089955_s.1.g00001.1, FANhyb_icon00007185_a.1.g00001.1, FANhyb_icon00038266_a.1.g00001.1, FANhyb_icon00017172_a.1.g00001.1, FANhyb_rscf00000557.1.g00006.1, FANhyb_rscf00004423.1.g00001.1, FANhyb_icon00051605_a.1.g00001.1, FANhyb_icon13685319_r.1.g00001.1, FANhyb_icon00005035_a.1.g00001.1, FANhyb_rscf00001576.1.g00002.1, FANhyb_icon00009074_a.1.g00001.1,
FANhyb_rscf00002297.1.g00001.1, FANhyb_rscf00003776.1.g00001.1, FANhyb_rscf00000822.1.g00004.1, FANhyb_rscf00001827.1.g00002.1, FANhyb_icon00003233_a.1.g00001.1, FANhyb_iscf00086371_s.1.g00001.1, FANhyb_rscf00003197.1.g00001.1, FANhyb_rscf00001020.1.g00002.1, FANhyb_rscf00000651.1.g00004.1, FANhyb_icon15344337_o.1.g00001.1, FANhyb_rscf00000482.1.g00008.1, FANhyb_rscf00000066.1.g00006.1, FANhyb_icon00063758_a.1.g00001.1, FANhyb_icon17607889_o.1.g00002.1, FANhyb_icon00030830_a.1.g00001.1, FANhyb_rscf00000774.1.g00006.1, FANhyb_rscf00000483.1.g00005.1, FANhyb_icon00013319_a.1.g00001.1, FANhyb_icon20501635_s.1.g00001.1, FANhyb_icon00059834_a.1.g00001.1, FANhyb_rscf00000459.1.g00007.1, FANhyb_rscf00000216.1.g00017.1, FANhyb_rscf00004517.1.g00001.1, FANhyb_icon16934796_s.1.g00001.1, FANhyb_icon00029520_a.1.g00001.1,
FANhyb_rscf00000006.1.g00030.1, FANhyb_icon00012833_a.1.g00001.1, FANhyb_icon19027257_s.1.g00001.1, FANhyb_rscf00000430.1.g00001.1, FANhyb_iscf00093598_o.1.g00001.1, FANhyb_icon18605129_s.1.g00001.1, FANhyb_rscf00000624.1.g00004.1, FANhyb_icon00012607_a.1.g00001.1, FANhyb_icon15650136_s.1.g00001.1, FANhyb_icon00006093_a.1.g00001.1, FANhyb_icon15882774_o.1.g00001.1, FANhyb_iscf00086858_2_s.1.g00001.1, FANhyb_rscf00003867.1.g00001.1, FANhyb_icon00000857_a.1.g00001.1, FANhyb_icon00033382_a.1.g00001.1, FANhyb_icon18227005_s.1.g00001.1, FANhyb_icon00028240_a.1.g00001.1, FANhyb_icon00010348_a.1.g00001.1, FANhyb_icon19940971_s.1.g00001.1, FANhyb_icon00032308_a.1.g00001.1, FANhyb_icon00019276_a.1.g00001.1, FANhyb_icon15070359_s.1.g00001.1, FANhyb_icon00016892_a.1.g00001.1, FANhyb_icon15935014_o.1.g00001.1, FANhyb_rscf00002295.1.g00001.1,
FANhyb_icon15423017_s.1.g00001.1, FANhyb_icon00020754_a.1.g00001.1, FANhyb_icon00018972_a.1.g00001.1, FANhyb_icon00023946_a.1.g00001.1, FANhyb_icon00038626_a.1.g00001.1, FANhyb_rscf00004089.1.g00001.1, FANhyb_icon00010601_a.1.g00001.1, FANhyb_rscf00000027.1.g00002.1, FANhyb_icon19075387_o.1.g00001.1, FANhyb_rscf00000254.1.g00009.1, FANhyb_icon00021370_a.1.g00001.1, FANhyb_icon00026252_a.1.g00001.1, FANhyb_rscf00000282.1.g00014.1, FANhyb_icon00008240_a.1.g00001.1, FANhyb_icon00026065_a.1.g00001.1, FANhyb_rscf00000193.1.g00007.1, FANhyb_rscf00006674.1.g00001.1, FANhyb_rscf00000041.1.g00007.1, FANhyb_icon20018349_s.1.g00001.1, FANhyb_icon00059539_a.1.g00001.1, FANhyb_rscf00000257.1.g00012.1, FANhyb_icon00032142_a.1.g00001.1, FANhyb_rscf00005745.1.g00001.1, FANhyb_icon14696335_s.1.g00001.1, FANhyb_rscf00001723.1.g00002.1,
FANhyb_rscf00000253.1.g00004.1, FANhyb_rscf00004848.1.g00001.1, FANhyb_icon15344337_o.1.g00002.1, FANhyb_icon00053161_a.1.g00001.1, FANhyb_rscf00000201.1.g00013.1, FANhyb_icon00021217_a.1.g00001.1, FANhyb_icon16042195_o.1.g00001.1, FANhyb_icon00024211_a.1.g00001.1, FANhyb_rscf00002606.1.g00001.1, FANhyb_icon00007761_a.1.g00001.1, FANhyb_icon19712059_s.1.g00001.1, FANhyb_icon19466103_s.1.g00001.1, FANhyb_icon17910349_o.1.g00001.1, FANhyb_rscf00000434.1.g00010.1, FANhyb_rscf00000125.1.g00008.1, FANhyb_iscf00111637_s.1.g00001.1, FANhyb_rscf00005400.1.g00001.1, FANhyb_icon17202062_o.1.g00001.1, FANhyb_icon19613845_s.1.g00001.1, FANhyb_iscf00344391_2_s.1.g00001.1, FANhyb_icon00014121_a.1.g00001.1, FANhyb_icon00028316_a.1.g00001.1, FANhyb_icon00016182_a.1.g00001.1, FANhyb_rscf00000595.1.g00004.1, FANhyb_icon18518597_o.1.g00001.1,
FANhyb_rscf00000148.1.g00012.1, FANhyb_icon00027359_a.1.g00001.1, FANhyb_icon17061908_s.1.g00001.1, FANhyb_icon00004659_a.1.g00001.1, FANhyb_icon19778603_s.1.g00001.1, FANhyb_icon00006163_a.1.g00001.1, FANhyb_icon18865113_o.1.g00001.1, FANhyb_icon00031022_a.1.g00001.1, FANhyb_icon15510550_o.1.g00001.1, FANhyb_icon18649935_s.1.g00001.1, FANhyb_icon20602174_s.1.g00001.1, FANhyb_icon19416925_s.1.g00001.1, FANhyb_rscf00003495.1.g00002.1, FANhyb_icon13509851_r.1.g00001.1, FANhyb_rscf00000404.1.g00004.1, FANhyb_rscf00001569.1.g00002.1, FANhyb_icon00007537_a.1.g00001.1, FANhyb_icon18466859_o.1.g00001.1, FANhyb_icon19531901_s.1.g00001.1, FANhyb_icon00038614_a.1.g00001.1, FANhyb_icon00031986_a.1.g00001.1, FANhyb_icon00000742_a.1.g00001.1, FANhyb_icon00043993_a.1.g00001.1, FANhyb_rscf00000822.1.g00002.1, FANhyb_icon20059295_s.1.g00001.1,
FANhyb_rscf00000611.1.g00003.1, FANhyb_icon00022379_a.1.g00001.1, FANhyb_icon00053155_a.1.g00001.1, FANhyb_icon17979081_r.1.g00001.1, FANhyb_icon00005086_a.1.g00001.1, FANhyb_iscf00020152_r.1.g00001.1, FANhyb_rscf00000091.1.g00016.1, FANhyb_icon16632691_s.1.g00001.1, FANhyb_icon16663269_r.1.g00001.1, FANhyb_rscf00001609.1.g00004.1, FANhyb_rscf00002280.1.g00001.1, FANhyb_icon00022042_a.1.g00001.1, FANhyb_icon17752459_s.1.g00001.1, FANhyb_rscf00000036.1.g00019.1, FANhyb_rscf00001768.1.g00002.1, FANhyb_rscf00000436.1.g00008.1, FANhyb_rscf00000581.1.g00004.1, FANhyb_icon19643859_s.1.g00001.1, FANhyb_rscf00000932.1.g00004.1, FANhyb_rscf00000322.1.g00007.1, FANhyb_rscf00003999.1.g00001.1, FANhyb_icon00036474_a.1.g00001.1, FANhyb_icon15446827_o.1.g00001.1, FANhyb_rscf00006864.1.g00001.1, FANhyb_icon00006244_a.1.g00001.1,
FANhyb_rscf00000517.1.g00001.1, FANhyb_icon00005994_a.1.g00001.1, FANhyb_icon00063254_a.1.g00001.1, FANhyb_rscf00000167.1.g00008.1, FANhyb_icon00010208_a.1.g00001.1, FANhyb_icon17450492_o.1.g00001.1, FANhyb_icon13873809_r.1.g00001.1, FANhyb_icon16277591_s.1.g00001.1, FANhyb_icon00014454_a.1.g00001.1, FANhyb_icon19921713_s.1.g00001.1, FANhyb_rscf00002029.1.g00002.1, FANhyb_icon16731865_o.1.g00001.1, FANhyb_icon18236073_s.1.g00001.1, FANhyb_rscf00000026.1.g00035.1, FANhyb_icon19238309_o.1.g00001.1, FANhyb_rscf00006618.1.g00001.1, FANhyb_rscf00000211.1.g00006.1, FANhyb_rscf00000575.1.g00001.1, FANhyb_icon00014254_a.1.g00001.1, FANhyb_rscf00000844.1.g00006.1, FANhyb_icon00011995_a.1.g00001.1, FANhyb_icon00015991_a.1.g00001.1, FANhyb_icon20078847_s.1.g00001.1, FANhyb_rscf00005388.1.g00001.1, FANhyb_rscf00007515.1.g00001.1,
FANhyb_iscf00086371_s.1.g00002.1, FANhyb_icon00004675_a.1.g00001.1, FANhyb_rscf00002098.1.g00003.1, FANhyb_icon20095649_s.1.g00001.1, FANhyb_icon00016709_a.1.g00001.1, FANhyb_icon19886777_s.1.g00001.1, FANhyb_icon00013524_a.1.g00001.1, FANhyb_icon00009307_a.1.g00001.1, FANhyb_icon00004613_a.1.g00001.1, FANhyb_icon17150505_r.1.g00001.1, FANhyb_icon17962515_o.1.g00001.1, FANhyb_rscf00000055.1.g00015.1, FANhyb_rscf00000528.1.g00003.1, FANhyb_icon00014518_a.1.g00001.1, FANhyb_rscf00001219.1.g00008.1, FANhyb_rscf00005959.1.g00001.1, FANhyb_rscf00000104.1.g00004.1, FANhyb_icon16139253_o.1.g00001.1, FANhyb_rscf00000135.1.g00015.1, FANhyb_rscf00000103.1.g00011.1, FANhyb_icon20430553_s.1.g00001.1, FANhyb_rscf00000126.1.g00001.1, FANhyb_icon00003189_a.1.g00002.1, FANhyb_icon19283781_s.1.g00001.1, FANhyb_rscf00000063.1.g00023.1,
FANhyb_icon00010320_a.1.g00001.1, FANhyb_icon20215665_s.1.g00001.1, FANhyb_icon00041488_a.1.g00002.1, FANhyb_icon00013001_a.1.g00001.1, FANhyb_icon19788725_s.1.g00001.1, FANhyb_icon13620707_s.1.g00001.1, FANhyb_icon20235835_s.1.g00001.1, FANhyb_icon00030121_a.1.g00001.1, FANhyb_icon00065919_a.1.g00001.1, FANhyb_icon00034919_a.1.g00001.1, FANhyb_rscf00000066.1.g00010.1, FANhyb_icon20026913_s.1.g00001.1, FANhyb_rscf00003842.1.g00001.1, FANhyb_icon15385905_s.1.g00001.1, FANhyb_icon19112565_s.1.g00001.1, FANhyb_icon00026527_a.1.g00001.1, FANhyb_icon00003828_a.1.g00001.1, FANhyb_icon00014026_a.1.g00001.1, FANhyb_icon00015153_a.1.g00001.1, FANhyb_icon00044069_a.1.g00002.1, FANhyb_icon19563513_s.1.g00001.1, FANhyb_icon15821486_s.1.g00001.1, FANhyb_icon00057601_a.1.g00001.1, FANhyb_rscf00007011.1.g00001.1, FANhyb_icon19649925_s.1.g00001.1,
FANhyb_icon15835328_s.1.g00001.1, FANhyb_icon16926356_o.1.g00001.1, FANhyb_icon00001506_a.1.g00001.1, FANhyb_icon19555781_s.1.g00001.1, FANhyb_icon00028782_a.1.g00001.1, FANhyb_iscf00318315_s.1.g00001.1, FANhyb_rscf00000142.1.g00018.1, FANhyb_rscf00000083.1.g00014.1, FANhyb_icon19656107_s.1.g00001.1, FANhyb_icon00007265_a.1.g00001.1, FANhyb_icon00015927_a.1.g00001.1, FANhyb_icon00031232_a.1.g00001.1, FANhyb_icon18615717_o.1.g00002.1, FANhyb_rscf00000048.1.g00005.1, FANhyb_rscf00006777.1.g00001.1, FANhyb_iscf00178858_s.1.g00001.1, FANhyb_rscf00000626.1.g00006.1, FANhyb_icon18295673_s.1.g00001.1, FANhyb_rscf00000020.1.g00016.1, FANhyb_icon00009185_a.1.g00001.1, FANhyb_rscf00000470.1.g00003.1, FANhyb_rscf00000062.1.g00005.1, FANhyb_icon17479892_o.1.g00001.1, FANhyb_icon20219497_s.1.g00001.1, FANhyb_icon00013441_a.1.g00001.1,
FANhyb_rscf00000053.1.g00020.1, FANhyb_rscf00000373.1.g00002.1, FANhyb_rscf00000962.1.g00005.1, FANhyb_rscf00001348.1.g00004.1, FANhyb_rscf00006753.1.g00001.1, FANhyb_icon00014361_a.1.g00001.1, FANhyb_icon00022145_a.1.g00001.1, FANhyb_icon00012816_a.1.g00001.1, FANhyb_icon00029721_a.1.g00001.1, FANhyb_rscf00000519.1.g00002.1, FANhyb_icon00028925_a.1.g00001.1, FANhyb_rscf00000007.1.g00041.1, FANhyb_icon00004223_a.1.g00001.1, FANhyb_icon00019812_a.1.g00001.1, FANhyb_icon17896007_s.1.g00001.1, FANhyb_icon19480219_s.1.g00001.1, FANhyb_iscf00006132_s.1.g00001.1, FANhyb_icon00039968_a.1.g00001.1, FANhyb_icon19624013_s.1.g00001.1, FANhyb_icon00014305_a.1.g00001.1, FANhyb_icon00000171_a.1.g00001.1, FANhyb_icon18871105_r.1.g00001.1, FANhyb_icon00038250_a.1.g00001.1, FANhyb_rscf00000166.1.g00007.1, FANhyb_icon00016746_a.1.g00001.1,
FANhyb_rscf00000415.1.g00008.1, FANhyb_icon00022141_a.1.g00001.1, FANhyb_rscf00000111.1.g00003.1, FANhyb_rscf00000290.1.g00001.1, FANhyb_rscf00007306.1.g00001.1, FANhyb_icon00010973_a.1.g00001.1, FANhyb_rscf00000020.1.g00012.1, FANhyb_rscf00000040.1.g00025.1, FANhyb_rscf00000088.1.g00019.1, FANhyb_icon00030700_a.1.g00001.1, FANhyb_icon20381311_s.1.g00001.1, FANhyb_iscf00386278_s.1.g00001.1, FANhyb_icon00047111_a.1.g00001.1, FANhyb_icon00000043_a.1.g00001.1, FANhyb_icon17632663_o.1.g00001.1, FANhyb_icon00041043_a.1.g00001.1, FANhyb_icon00012630_a.1.g00001.1, FANhyb_rscf00000031.1.g00025.1, FANhyb_rscf00000843.1.g00004.1, FANhyb_icon00001366_a.1.g00001.1, FANhyb_rscf00001193.1.g00004.1, FANhyb_icon00020976_a.1.g00001.1, FANhyb_icon00066269_a.1.g00001.1, FANhyb_rscf00000606.1.g00004.1, FANhyb_icon18687169_o.1.g00001.1,
FANhyb_icon17248680_r.1.g00001.1, FANhyb_icon14816427_s.1.g00001.1, FANhyb_icon00009589_a.1.g00001.1, FANhyb_icon00013105_a.1.g00001.1, FANhyb_icon00023365_a.1.g00001.1, FANhyb_rscf00001094.1.g00002.1, FANhyb_icon00006898_a.1.g00002.1, FANhyb_icon14427107_r.1.g00001.1, FANhyb_icon00009310_a.1.g00001.1, FANhyb_rscf00001108.1.g00004.1, FANhyb_iscf00187510_1_s.1.g00001.1, FANhyb_icon19252245_o.1.g00001.1, FANhyb_rscf00000251.1.g00003.1, FANhyb_icon00005561_a.1.g00001.1, FANhyb_icon00053704_a.1.g00001.1, FANhyb_icon00020426_a.1.g00001.1, FANhyb_rscf00000687.1.g00003.1, FANhyb_icon00035054_a.1.g00001.1, FANhyb_icon15910290_r.1.g00001.1, FANhyb_icon16641359_o.1.g00001.1, FANhyb_rscf00000232.1.g00007.1, FANhyb_icon00063435_a.1.g00001.1, FANhyb_rscf00001322.1.g00003.1, FANhyb_icon00058459_a.1.g00001.1, FANhyb_icon00018839_a.1.g00001.1,
FANhyb_rscf00005085.1.g00001.1, FANhyb_rscf00000791.1.g00002.1, FANhyb_rscf00000186.1.g00012.1, FANhyb_icon16426089_o.1.g00001.1, FANhyb_rscf00000906.1.g00003.1, FANhyb_icon16481071_o.1.g00001.1, FANhyb_icon19387825_s.1.g00001.1, FANhyb_icon13632983_r.1.g00001.1, FANhyb_icon15700684_s.1.g00001.1, FANhyb_rscf00003982.1.g00001.1, FANhyb_icon13959077_s.1.g00001.1, FANhyb_rscf00005727.1.g00001.1, FANhyb_icon15376073_s.1.g00002.1, FANhyb_icon00025097_a.1.g00001.1, FANhyb_icon00002048_a.1.g00001.1, FANhyb_icon00010674_a.1.g00001.1, FANhyb_icon00034386_a.1.g00001.1, FANhyb_icon00056766_a.1.g00001.1, FANhyb_icon18683559_s.1.g00001.1, FANhyb_icon00038009_a.1.g00001.1, FANhyb_icon00034966_a.1.g00001.1, FANhyb_icon19230559_o.1.g00001.1, FANhyb_rscf00001482.1.g00004.1, FANhyb_rscf00000285.1.g00009.1, FANhyb_icon15812544_o.1.g00001.1,
FANhyb_icon00047521_a.1.g00001.1, FANhyb_icon18016345_s.1.g00001.1, FANhyb_rscf00005130.1.g00001.1, FANhyb_icon00001875_a.1.g00001.1, FANhyb_icon00015918_a.1.g00001.1, FANhyb_icon16658919_r.1.g00001.1, FANhyb_icon00013672_a.1.g00001.1, FANhyb_icon18978361_s.1.g00001.1, FANhyb_icon15275053_o.1.g00001.1, FANhyb_rscf00007098.1.g00001.1, FANhyb_icon00049144_a.1.g00001.1, FANhyb_rscf00000782.1.g00006.1, FANhyb_icon00016799_a.1.g00001.1, FANhyb_icon00003595_a.1.g00001.1, FANhyb_icon14970309_r.1.g00001.1, FANhyb_rscf00000368.1.g00004.1, FANhyb_icon18494985_r.1.g00001.1, FANhyb_icon14957111_s.1.g00001.1, FANhyb_iscf00074420_1_o.1.g00001.1, FANhyb_icon18143367_s.1.g00001.1, FANhyb_icon17177264_r.1.g00001.1, FANhyb_icon19641255_s.1.g00002.1, FANhyb_icon00016173_a.1.g00001.1, FANhyb_icon20653666_s.1.g00001.1, FANhyb_icon00048081_a.1.g00001.1,
FANhyb_icon00037974_a.1.g00001.1, FANhyb_icon00001412_a.1.g00001.1, FANhyb_rscf00000350.1.g00008.1, FANhyb_icon18358741_s.1.g00001.1, FANhyb_icon00021546_a.1.g00001.1, FANhyb_icon14359179_s.1.g00001.1, FANhyb_icon00048616_a.1.g00001.1, FANhyb_icon00035315_a.1.g00001.1, FANhyb_icon19014429_s.1.g00001.1, FANhyb_icon00038643_a.1.g00001.1, FANhyb_icon00020137_a.1.g00001.1, FANhyb_rscf00000009.1.g00019.1, FANhyb_icon00005335_a.1.g00001.1, FANhyb_rscf00000606.1.g00002.1, FANhyb_icon00044568_a.1.g00001.1, FANhyb_rscf00000705.1.g00004.1, FANhyb_icon18085341_s.1.g00001.1, FANhyb_icon20021969_s.1.g00001.1, FANhyb_icon00004433_a.1.g00001.1, FANhyb_rscf00002212.1.g00001.1, FANhyb_icon18076351_o.1.g00001.1, FANhyb_rscf00000165.1.g00012.1, FANhyb_icon00044761_a.1.g00001.1, FANhyb_icon00036034_a.1.g00001.1, FANhyb_icon00018764_a.1.g00002.1,
FANhyb_rscf00001620.1.g00004.1, FANhyb_rscf00000054.1.g00022.1, FANhyb_icon19161319_o.1.g00001.1, FANhyb_icon00024383_a.1.g00001.1, FANhyb_icon00028042_a.1.g00001.1, FANhyb_icon00034461_a.1.g00001.1, FANhyb_icon20251393_s.1.g00001.1, FANhyb_icon00027690_a.1.g00001.1, FANhyb_icon18452467_s.1.g00001.1, FANhyb_icon20724260_s.1.g00001.1, FANhyb_rscf00001337.1.g00006.1, FANhyb_icon18422123_o.1.g00001.1, FANhyb_icon20070007_s.1.g00001.1, FANhyb_icon00004126_a.1.g00001.1, FANhyb_rscf00005947.1.g00001.1, FANhyb_icon16362575_o.1.g00001.1, FANhyb_rscf00001412.1.g00004.1, FANhyb_iscf00294201_s.1.g00001.1, FANhyb_rscf00000030.1.g00006.1, FANhyb_icon00021337_a.1.g00001.1, FANhyb_rscf00003440.1.g00001.1, FANhyb_icon19961065_s.1.g00001.1, FANhyb_rscf00001020.1.g00003.1, FANhyb_icon00023729_a.1.g00001.1, FANhyb_icon00045088_a.1.g00001.1,
FANhyb_rscf00000191.1.g00006.1, FANhyb_rscf00000741.1.g00004.1, FANhyb_icon00004252_a.1.g00001.1, FANhyb_icon16211265_r.1.g00002.1, FANhyb_icon19173883_s.1.g00001.1, FANhyb_rscf00006277.1.g00002.1, FANhyb_icon00064920_a.1.g00001.1, FANhyb_rscf00000929.1.g00001.1, FANhyb_icon00029683_a.1.g00001.1, FANhyb_icon00037159_a.1.g00001.1, FANhyb_rscf00000001.1.g00042.1, FANhyb_icon18370561_s.1.g00001.1, FANhyb_icon16594369_o.1.g00001.1, FANhyb_rscf00000354.1.g00011.1, FANhyb_icon17001342_o.1.g00001.1, FANhyb_icon00000307_a.1.g00001.1, FANhyb_rscf00000891.1.g00003.1, FANhyb_icon18988299_s.1.g00001.1, FANhyb_rscf00001648.1.g00003.1, FANhyb_icon00000183_a.1.g00001.1, FANhyb_icon00038337_a.1.g00001.1, FANhyb_rscf00001822.1.g00003.1, FANhyb_rscf00000478.1.g00009.1, FANhyb_icon00048535_a.1.g00001.1, FANhyb_rscf00000117.1.g00015.1,
FANhyb_icon00012788_a.1.g00001.1, FANhyb_rscf00000410.1.g00007.1, FANhyb_icon00020004_a.1.g00001.1, FANhyb_icon00022776_a.1.g00001.1, FANhyb_rscf00000142.1.g00019.1, FANhyb_icon00040178_a.1.g00001.1, FANhyb_icon19231295_s.1.g00001.1, FANhyb_icon18764865_s.1.g00001.1, FANhyb_icon20675638_s.1.g00001.1, FANhyb_rscf00000426.1.g00009.1, FANhyb_icon00019711_a.1.g00001.1, FANhyb_icon00007950_a.1.g00001.1, FANhyb_icon00001126_a.1.g00001.1, FANhyb_rscf00002200.1.g00001.1, FANhyb_icon00008908_a.1.g00001.1, FANhyb_iscf00029127_s.1.g00001.1, FANhyb_icon00003190_a.1.g00001.1, FANhyb_rscf00000297.1.g00004.1, FANhyb_icon18883807_s.1.g00001.1, FANhyb_icon00003266_a.1.g00001.1, FANhyb_icon19947017_s.1.g00001.1, FANhyb_rscf00007054.1.g00001.1, FANhyb_icon13952237_o.1.g00001.1, FANhyb_icon00056394_a.1.g00001.1, FANhyb_icon00001941_a.1.g00001.1,
FANhyb_rscf00000151.1.g00002.1, FANhyb_icon19644305_s.1.g00001.1, FANhyb_icon19875949_s.1.g00001.1, FANhyb_icon00030990_a.1.g00001.1, FANhyb_rscf00000814.1.g00005.1, FANhyb_rscf00001455.1.g00004.1, FANhyb_icon00038585_a.1.g00001.1, FANhyb_icon00002109_a.1.g00001.1, FANhyb_icon19898827_s.1.g00001.1, FANhyb_rscf00001723.1.g00001.1, FANhyb_icon00000450_a.1.g00001.1, FANhyb_icon00016142_a.1.g00001.1, FANhyb_rscf00005567.1.g00001.1, FANhyb_icon00054542_a.1.g00002.1, FANhyb_icon19942867_s.1.g00001.1, FANhyb_rscf00000555.1.g00003.1, FANhyb_rscf00000904.1.g00003.1, FANhyb_rscf00000124.1.g00017.1, FANhyb_icon16886158_s.1.g00001.1, FANhyb_icon18262821_s.1.g00001.1, FANhyb_rscf00001388.1.g00001.1, FANhyb_rscf00006753.1.g00002.1, FANhyb_rscf00005850.1.g00001.1, FANhyb_icon20011689_s.1.g00001.1, FANhyb_rscf00000240.1.g00006.1,
FANhyb_icon20007557_s.1.g00001.1, FANhyb_icon00033630_a.1.g00001.1, FANhyb_rscf00002024.1.g00001.1, FANhyb_icon00031915_a.1.g00001.1, FANhyb_icon00016359_a.1.g00001.1, FANhyb_icon00040873_a.1.g00001.1, FANhyb_icon00059219_a.1.g00001.1, FANhyb_icon00046239_a.1.g00001.1, FANhyb_icon00023329_a.1.g00001.1, FANhyb_icon00001616_a.1.g00001.1
